MapMan bin: Enzyme classification > EC_5 isomerases
Species: Manihot esculenta
Database: MapMan bin assignment (MapMan store resource 540)
Identifier: 50.5
Parent bin: Enzyme classification
Child terms with annotated genes: Enzyme classification > EC_5 isomerases > EC_5.2 cis-trans-isomerase (6); Enzyme classification > EC_5 isomerases > EC_5.3 intramolecular oxidoreductase (3); Enzyme classification > EC_5 isomerases > EC_5.4 intramolecular transferase (4)

Enzyme classification > EC_5 isomerases > EC_5.2 cis-trans-isomerase (6):
LOC110599946, LOC110610515, LOC110613388, LOC110614646, manes.03g125100, manes.15g004700

Enzyme classification > EC_5 isomerases > EC_5.3 intramolecular oxidoreductase (3):
LOC110618247 LOC110609320 manes.07g100900

Enzyme classification > EC_5 isomerases > EC_5.4 intramolecular transferase (4):
LOC110620860, manes.11g115000, LOC110607755, LOC110623085
